Clusters of the STRING functional association network
Organism: Salmonella bongori NCTC 12419

Fimbrial usher porin activity, and Pili assembly chaperone, C-terminal: sthE, sthD, sthC, sthB, sthA
Fimbrial protein, and PapC C-terminal domain: sbbA, sbbB, sbbC, sbbD, sbdD, sbdC, sbdB, sbdA
Pili assembly chaperone, C-terminal, and PapC-like, C-terminal domain superfamily: bcfB, bcfC, bcfE, bcfF, bcfG
Mixed, incl. Outer membrane usher protein FimD, plug domain, and Pili assembly chaperone, conserved site: stcD, stcC, stcB, stcA, yehE
PapC-like, C-terminal domain superfamily, and Pilus: sbaG, sbaF, sbaE, sbaD, sbaC
Fimbrial-type adhesion domain superfamily, and Outer membrane usher protein FimD, plug domain: sbcF3, sbcF2, sbcF1, sbcE, sbfD, sbfC, sbfB
Mixed, incl. Tyrosine metabolism, and Programmed cell death: SBG_RS00090, SBG_RS00095, chiA_2, SBG_RS00105, SBG_RS00110, SBOV01131, yacH, SBG_RS01120, SBG_RS02655, SBG_RS02660, citR, citA, citB, ifcA, catM, fldA, ybfE, hpcR, hpaG, hpcC, hpcB, hpcD, hpcG, hpcH, hpaX, hpaA, rnz, ydcP_1, SBG_RS07415, ydcO_1, puuR, SBG_RS07755, SBG_RS07760, yohI, mhbM_1, maiA, ycgM, gtdA, pcaK, yohJ, yohK, sanA, SBG_RS10260, nsrR_1, SBG_RS16555, SBG_RS17605, SBG_RS17610, SBG_RS17615, yidA, yohK_2, SBG_RS20545
Mixed, incl. Tyrosine metabolism, and Programmed cell death: citA, citB, ifcA, catM, fldA, ybfE, hpcR, hpaG, hpcC, hpcB, hpcD, hpcG, hpcH, hpaX, hpaA, rnz, yohI, mhbM_1, maiA, ycgM, gtdA, pcaK, yohJ, yohK, sanA, SBG_RS10260, yohK_2
Mixed, incl. Programmed cell death, and Citrate metabolic process: citA, citB, ifcA, catM, fldA, ybfE, yohI, mhbM_1, maiA, ycgM, gtdA, pcaK, yohJ, yohK, sanA, SBG_RS10260, yohK_2
Mixed, incl. Programmed cell death, and Tyrosine metabolism: yohI, mhbM_1, maiA, ycgM, gtdA, pcaK, yohJ, yohK, sanA, SBG_RS10260, yohK_2
Mixed, incl. Amino acid salvage, and FAD dependent oxidoreductase: mhbM_1, maiA, ycgM, gtdA, pcaK
Mixed, incl. Citrate metabolic process, and Flavodoxin, long chain: citA, citB, ifcA, catM, fldA, ybfE
Tyrosine metabolism: hpaG, hpcC, hpcB, hpcD, hpcG, hpcH
Mixed, incl. Potassium transport, and NusB family: kcsA, yrdD, fms, fmt, sun, trkA, trkH
Mostly uncharacterized, incl. Response to oxygen levels, and Cupin 2, conserved barrel: SBG_RS00090, SBG_RS00095, chiA_2, SBOV01131, yacH, SBG_RS01120, SBG_RS02655, SBG_RS02660, citR, ydcP_1, SBG_RS07415, ydcO_1, puuR, SBG_RS07755, SBG_RS07760, nsrR_1, SBG_RS16555, SBG_RS17605, SBG_RS17610, SBG_RS17615, yidA, SBG_RS20545
Mixed, incl. Response to oxygen levels, and Lysozyme-like domain superfamily: SBG_RS00090, SBG_RS00095, chiA_2, SBOV01131, yacH, SBG_RS01120, SBG_RS02655, SBG_RS02660, citR, nsrR_1, SBG_RS16555, SBG_RS17605, SBG_RS17610, SBG_RS17615, yidA, SBG_RS20545
Mixed, incl. Chitinase class I, and Polysaccharide catabolic process: chiA_2, SBOV01131, yacH, SBG_RS01120, SBG_RS20545
Mixed, incl. Response to oxygen levels, and Bacterial surface antigen (D15): SBG_RS02655, SBG_RS02660, citR, SBG_RS17605, SBG_RS17610, SBG_RS17615, yidA
Mixed, incl. Cupin 2, conserved barrel, and B3/4 domain: ydcP_1, SBG_RS07415, ydcO_1, puuR, SBG_RS07755, SBG_RS07760
Mixed, incl. Protein secretion by the type II secretion system, and Carbon utilization: hofC, hofB, ppdD, SBG_RS01470, sbeT, sbeA, sbeB, sbeC, sbeD, sbeE, sbeF, sbeG, sbeH, sbeI, sbeP, SBG_0297, ybaV, fadM, ycaI, ppdC, ppdB, ppdA, dprA, hopD, hofQ, yrfB, yrfD, gntX, yifB
Mixed, incl. Prokaryotic N-terminal methylation motif, and Carbon utilization: hofC, hofB, ppdD, ybaV, fadM, ycaI, ppdC, ppdB, ppdA, dprA, hopD, hofQ, yrfB, yrfD, gntX, yifB
Mixed, incl. Prokaryotic N-terminal methylation motif, and Horizontal gene transfer: hofC, hofB, ppdD, ycaI, ppdC, ppdB, ppdA, dprA, hopD, gntX, yifB
Prokaryotic N-terminal methylation motif, and GspF/PilC family: hofC, hofB, ppdD, ppdC, ppdB, ppdA
Mixed, incl. Protein secretion by the type II secretion system, and Type IV leader peptidase family: SBG_RS01470, sbeT, sbeA, sbeB, sbeC, sbeD, sbeE, sbeF, sbeG, sbeH, sbeI, sbeP, SBG_0297
Mixed, incl. Protein secretion by the type II secretion system, and Type IV leader peptidase family: sbeD, sbeF, sbeG, sbeH, sbeI, sbeP
Anaerobic respiration, and Cytochrome complex assembly: dmsD_2, dmsA_8, dmsB_5, SBG_RS02700, dmsA, dmsB, dmsC, selD, dmsD_1, dmsC2, dmsB2, dmsA2, dmsA1, fdnI, fdnH, torD2, torA2, torC2, ccmH2, dsbE2, ccmF2, ccmE2, ccmC2, ccmB2, ccmA2, napC, napB, napH, napG, napA, napD, napF, dmsB-2, dmsC-2, dmsA3, bisC, yiaD, selA, ccmH, dsbE, ccmF, ccmE, ccmC, ccmB, ccmA, torD, torA, torC, fdhE, fdoI, fdoH, fdoG, fdhD, SBG_RS18530, dmsB3, dmsA4, dmsC3, STY4509_1
Anaerobic respiration, and Peptide binding: dmsD_2, dmsA_8, dmsB_5, SBG_RS02700, dmsA, dmsB, dmsC, selD, dmsD_1, dmsC2, dmsB2, dmsA2, dmsA1, fdnI, fdnH, torD2, torA2, torC2, napC, napB, napH, napG, napA, napD, napF, dmsB-2, dmsC-2, dmsA3, bisC, yiaD, selA, torD, torA, torC, fdhE, fdoI, fdoH, fdoG, fdhD, SBG_RS18530, dmsB3, dmsA4, dmsC3, STY4509_1
Anaerobic respiration, and Peptide binding: dmsD_2, dmsA_8, dmsB_5, SBG_RS02700, dmsA, dmsB, dmsC, dmsD_1, dmsC2, dmsB2, dmsA2, dmsA1, torD2, torA2, torC2, napC, napB, napH, napG, napA, napD, napF, dmsB-2, dmsC-2, dmsA3, bisC, yiaD, torD, torA, torC, dmsB3, dmsA4, dmsC3, STY4509_1
Dimethyl sulfoxide reductase activity, and Dimethylsulphoxide reductase, chain B: dmsA, dmsB, dmsC, dmsD_1, dmsC2, dmsB2, dmsA2, dmsA1, dmsB-2, dmsC-2, dmsA3, dmsB3, dmsA4, dmsC3, STY4509_1
Dimethyl sulfoxide reductase activity, and 4Fe-4S binding domain: dmsB-2, dmsC-2, dmsA3, dmsB3, dmsA4, dmsC3
Anaerobic dimethyl sulphoxide reductase, subunit A, DmsA/YnfE, and 4Fe-4S binding domain: dmsD_1, dmsC2, dmsB2, dmsA2, dmsA1
Multiheme cytochrome superfamily, and Molybdopterin cofactor binding: torD2, torA2, torC2, napC, napB, napH, napG, napA, napD, napF, torD, torA, torC
Mixed, incl. Multiheme cytochrome superfamily, and Negative regulation of transport: napC, napB, napH, napG, napA, napD
NapC/NirT cytochrome c, N-terminal, and Molybdopterin cofactor binding: torD2, torA2, torC2, torD, torA, torC
Formate dehydrogenase (NAD+) activity, and Formate dehydrogenase N, transmembrane: fdnI, fdnH, fdhE, fdoI, fdoH, fdoG
Mixed, incl. Chaperone, and Protein catabolic process: dnaK, dnaJ, clpP, clpX, lon, htpG, ybbN, ybbO, tesA, ybbA, lolD_3, clpS, clpA, cbpA, SBG_RS05710, SBOV14671_1, yegD, clpB, grpE, hslR, hslO_1, yidE, hslS, hslT, hslU, hslV, fxsA, groES, groEL
Cytochrome complex assembly: ccmH2, dsbE2, ccmF2, ccmE2, ccmC2, ccmB2, ccmA2, ccmH, dsbE, ccmF, ccmE, ccmC, ccmB, ccmA
Cytochrome complex assembly: ccmH, dsbE, ccmF, ccmE, ccmC, ccmB, ccmA
Mixed, incl. ATP-dependent protein folding chaperone, and Stress response: dnaK, dnaJ, clpP, clpX, lon, htpG, clpS, clpA, cbpA, SBG_RS05710, SBOV14671_1, yegD, clpB, grpE, hslR, hslO_1, yidE, hslS, hslT, hslU, hslV, fxsA, groES, groEL
Cytochrome c-type biogenesis, and Cytochrome c-heme linkage: ccmH2, dsbE2, ccmF2, ccmE2, ccmC2, ccmB2, ccmA2
